Pathway: RNA polymerase - Thermoanaerobacterium sp. RBIITD
KEGG pathway thed03020
Organism: Thermoanaerobacterium sp. RBIITD (Prokaryotes > Bacteria > Clostridia > Thermoanaerobacterium)
The steps and any description are KEGG's general ones. This genome's genes are matched to them by orthology.
Only part of this genome's gene assignments is listed here.
Class: Genetic Information Processing > Transcription

Genes
SAMN05660242_3432: DNA-directed RNA polymerase subunit omega [K03060; EC 2.7.7.6]
